Propanoate degradation in Photobacterium aquimaris

Class: Organic acid metabolism. Proteins placed by automatic annotation (unreviewed entries).

Member: aconitate hydratase (EC 4.2.1.3); 2-methylisocitrate dehydratase (EC 4.2.1.99). Genes: acnB (PAQU9191_02527, A0A1Y6KYK5)
  citrate = D-threo-isocitrate [RHEA:10336]
  (2S,3R)-3-hydroxybutane-1,2,3-tricarboxylate = 2-methyl-cis-aconitate + H2O [RHEA:17941]
